Exchange and demand reactions in Spirosoma montaniterrae DY10
Subsystem of EMBL GEMs Spirosoma montaniterrae DY10, a genome-scale metabolic model of Spirosoma montaniterrae DY10. It holds 170 reactions.

Boundary reactions, extracellular space, both ways: D-Glucose; H2O; H+; 2-Oxobutanoate; 2-Phosphoglycolate; 3,4-Dihydroxybenzoate; L-Leucine; 3-Methylbutanoic acid; 4-Hydroxybenzaldehyde; 4-Hydroxy-benzyl alcohol; 4-Hydroxybenzoate; Chloride; L-alanine-D-glutamate-meso-2,6-diaminoheptanedioate-D-alanine; 5-Dehydro-D-gluconate; 5-Methylthio-D-ribose; Dextrin; L-Arabinose; L Arabinitol; Acetoacetate; Acetaldehyde; Acetate; N-Acetylneuraminate; Phosphate; Adenosine; Ammonium; Adenine; 2-Oxoglutarate; L-Malate; D-Alanyl-D-alanine; L-Cysteine; L-Arginine; Maltose; Amylose (n=300 repeat units, alpha-1,4-glc); D Arabinose; Fe3+; L-Lysine; Ornithine; L-Aspartate; Potassium; L-Proline; Cellobiose; Methanol; R R 2 3 Butanediol; Butanol; Butanesulfonate; Butyrate (n-C4:0); Benzoate; Calcium; Choline sulfate; Citrate; Magnesium; Mn2+; Co2+; Zinc; Succinate; Formate; Oxalate; CO2; Cu2+; Cu+; O2; L-Glutamate; Cytidine; Diacetyl; Deoxyadenosine; Decanoate (n-C10:0); Deoxycytidine; Deoxyuridine; D-Galacturonate; Ethanolamine; Ethanesulfonate; Ethanesulfonate; Ethanol; H2; Fe2+; Formamide; L-Fucose; Fumarate; Sn-Glycero-3-phosphoethanolamine; D-Galactose; L-Galactonate; D-Galactonate; Galactitol; Reduced glutathione; D-Gluconate; D Gluconate; D-Glucarate; D-Glucuronate; Beta-1,3/1,4-glucan (Barley, n=6, Glc beta1->3,4 Glc); Beta-1,3/1,4-glucan (Barley, n=4, Glc beta1->3,4 Glc); Glycerol 3-phosphate; Glycolate; Glycogen (n=1500 repeat units) (glc alpha 1,4/6 glc); Glycerol; 4-Amino-4-deoxy-L-arabinose modified core oligosaccharide lipid A (G. metallireducens, variant 1); 4-Amino-4-deoxy-L-arabinose modified core oligosaccharide lipid A (G. metallireducens, variant 2); Oxidized glutathione; Hydrogen peroxide; Guanine; Hydrogen sulfide; Hexanesulfonate; 4-Hydroxyphenylacetate; Hypoxanthine; Taurine; Isobutyrate; L-Idonate; L-Isoleucine; Myo-Inositol; Isethionic acid; KDO(2)-lipid IV(A); Lactose; KDO(2)-lipid (A); L-Lactate; Laminaribiose; Laminarin (n=30 repeat units, beta -1,3 glc); L-Lyxose; Maltoheptaose; Maltohexaose; Mannotetraose; Molybdate; Undecaprenyl diphosphate; Methanesulfonate; Nitrogen; NMN; Nitrite; Nitrate; Uridine; Oxaloacetate; Undecaprenyl diphosphate galactose-rhamnose-mannose-abequose-acetyl; Octanoate (n-C8:0); Orotate; Phenylacetaldehyde; Phenylacetic acid; (R)-Pantothenate; Propionate (n-C3:0); 1-Propanol; Putrescine; Pyruvate; Sulfate; Urate; L-Valine; Ribitol; Spermidine; D-Ribose; L-Rhamnose; Salmochelin-S4-Fe-III; Salmochelin-S4; D-Sorbitol; Shikimate; Sulfite.
Boundary reactions, extracellular space, both ways: Sulfur; Sulfoacetate; Sulfoacetate; Thiamin; Thymidine; Toluene; Trehalose; Thiosulfate; Undecaprenyl phosphate; Vanillin; Xylan (12 backbone units, 3 glcur side chain); Xylan (4 backbone units, 1 glcur side chain); Xylan (8 backbone units, 2 glcur side chain); D-Xylose.
Boundary reactions, cytosol, leaves the system: 5'-deoxyribose; Aminoacetaldehyde; Heme O; Lipoate (protein bound); Molybdate; Siroheme.